Protein biosynthesis > organelle machinery > mitochondrial ribosome > small ribosomal subunit proteome > component mtRPS6
Dioscorea dumetorum, MapMan bin assignment (PLAZA 5.0)

Identifier: 17.7.1.2.5
Parent bin: Protein biosynthesis > organelle machinery > mitochondrial ribosome > small ribosomal subunit proteome

Genes assigned to this bin (2):
- DDU313G0011
- DDU512G0099
